# Aminobenzoate degradation - Streptomyces viridifaciens
KEGG pathway svr00627
Organism: Streptomyces viridifaciens (Prokaryotes > Bacteria > Actinomycetota > Streptomyces)
Genes are placed on KEGG's reference pathway by orthology. The organism may not use every step.
Class: Metabolism > Xenobiotics biodegradation and metabolism

Reactions
- 2,3-Dihydroxybenzoate => Catechol. 2,3-Dihydroxybenzoate <=> Catechol + CO2 (R00821, EC 4.1.1.46). Catalysed by 2,3-dihydroxybenzoate decarboxylase: CP971_28930.
- Anthraniloyl-CoA => 2-Amino-5-oxocyclohex-1-enecarbonyl-CoA. Anthraniloyl-CoA + Oxygen + 2 NADH + 2 H+ <=> 2-Amino-5-oxocyclohex-1-enecarbonyl-CoA + H2O + 2 NAD+ (R03998, EC 1.14.13.40). Catalysed by anthraniloyl-CoA monooxygenase: CP971_04045.
- Anthraniloyl-CoA => 2-Amino-5-oxocyclohex-1-enecarbonyl-CoA. Anthraniloyl-CoA + Oxygen + 2 NADPH + 2 H+ <=> 2-Amino-5-oxocyclohex-1-enecarbonyl-CoA + H2O + 2 NADP+ (R03999, EC 1.14.13.40). Catalysed by anthraniloyl-CoA monooxygenase: CP971_04045.
- Benzoyl phosphate => Benzoate. Benzoyl phosphate + H2O <=> Benzoate + Orthophosphate (R01421, EC 3.6.1.7). Catalysed by acylphosphatase: CP971_11105.
- Phenol => 4-Hydroxybenzoate. 4-Hydroxybenzoate <=> Phenol + CO2 (R01238, EC 4.1.1.61). Catalysed by flavin prenyltransferase: CP971_19210.
- Crotonoyl-CoA => (S)-3-Hydroxybutanoyl-CoA. (S)-3-Hydroxybutanoyl-CoA <=> Crotonoyl-CoA + H2O (R03026, EC 4.2.1.17). Catalysed by enoyl-CoA hydratase: CP971_06685.
- Benzonitrile => Benzoate. Benzonitrile + 2 H2O <=> Benzoate + Ammonia (R05591, EC 3.5.5.1). Catalysed by nitrilase: CP971_04050.
- Benzamide => Benzoate. Benzamide + H2O <=> Benzoate + Ammonia (R05590, EC 3.5.1.4). Catalysed by amidase: CP971_03410, CP971_09830.
